Organism: Lonicera japonica
Source: MapMan bin assignment (PLAZA 5.0)

Genes assigned to this bin (5):
Lj4C230T15, Lj4C230G16, Lj6A793T93, Lju41C50T13, Lj9A477T53

MapMan bin: Protein modification > phosphorylation > TKL protein kinase superfamily > LRR-VI protein kinase families > protein kinase (LRR-VI-1)
Identifier: 18.4.1.6.1
Parent bin: Protein modification > phosphorylation > TKL protein kinase superfamily > LRR-VI protein kinase families
